EMBL GEMs Salinibacter ruber DSM 13855 DSM 13855 M31: Anaplerotic Reactions
Organism: Salinibacter ruber DSM 13855 DSM 13855 M31
5 reactions and 7 genes.
The model file names no subsystems; reactions are grouped by the subsystem or pathway that their identifiers have in BiGG, VMH, KEGG or MetaCyc, so a group may be only a fragment of its pathway.

- L-Malate + NADP+ → CO2 + NADPH + Pyruvate in the cytosol. Malic enzyme (NADP) (EC 1.1.1.40), encoded by YP_445903.1.
- H2O + Diphosphate → H+ + 2 Phosphate in the cytosol. Inorganic diphosphatase (EC 3.6.1.1), encoded by YP_445566.1 or YP_445954.1 or YP_446130.1.
- H2O + Inorganic triphosphate → H+ + Phosphate + Diphosphate in the cytosol. Inorganic triphosphatase (EC 3.6.1.25), encoded by YP_445566.1 or YP_445954.1.
- CO2 + H2O + Phosphoenolpyruvate → H+ + Oxaloacetate + Phosphate in the cytosol. Phosphoenolpyruvate carboxylase (EC 4.1.1.31), encoded by YP_444246.1.
- ATP + Oxaloacetate → ADP + CO2 + Phosphoenolpyruvate in the cytosol. Phosphoenolpyruvate carboxykinase (EC 4.1.1.49), encoded by YP_445948.1 or YP_446473.1.